Organism: Mus musculus (translated from human by orthology)
Evidence: text mining, prediction, high-throughput screens or automatic expansion of pathway diagrams; not curated as such by hand

Text-mined or predicted regulation:
Transcription factors without a cited paper, each regulates transcription of [this gene product]: E2f1, Gata3 [PAZAR, DoRothEA confidence D]

Target: Higd1b
Identifier: Q99JY6
Protein name: HIG1 domain family member 1B